Pathway: Exopolysaccharide biosynthesis - Pseudomonas fragi
KEGG pathway pfz00543
Organism: Pseudomonas fragi (Prokaryotes > Bacteria > other Gammaproteobacteria > Pseudomonas)
The steps and any description are KEGG's general ones. This genome's genes are matched to them by orthology.
Only part of this genome's gene assignments is listed here.
Class: Metabolism > Glycan biosynthesis and metabolism

[Genes]
- AV641_00950: serine acetyltransferase [K00640; EC 2.3.1.30]
- AV641_04570: serine acetyltransferase [K00640; EC 2.3.1.30]
- AV641_18515: glycosyl transferase [K19290; EC 2.4.1.33]
- AV641_18520: hemolysin D [K19291; EC 2.4.1.33]
- AV641_18550: poly(beta-D-mannuronate) O-acetylase [K19294]
